Isoprenoid biosynthesis in Haematobacter massiliensis OT1

Genome GCF_004328555.1 (Alphaproteobacteria); 10 of 18 orthologous groups present.

- GlpA, Glycerol-3-phosphate dehydrogenase (COG0578; EC 1.1.5.3): HmaOT1_RS19150 (WP_035711979.1, 532 aa)
  a quinone + sn-glycerol 3-phosphate = dihydroxyacetone phosphate + a quinol
- GpsA, Glycerol-3-phosphate dehydrogenase (COG0240; EC 1.1.1.94): HmaOT1_RS12740 (WP_035709225.1, 320 aa)
  (1) sn-glycerol 3-phosphate + NAD(+) = dihydroxyacetone phosphate + NADH + H(+). (2) sn-glycerol 3-phosphate + NADP(+) = dihydroxyacetone phosphate + NADPH + H(+)
- LldD, Isopentenyl-diphosphate delta-isomerase (COG1304; EC 5.3.3.2): HmaOT1_RS02805 (WP_035707477.1, 387 aa)
  isopentenyl diphosphate = dimethylallyl diphosphate
- Dxr, 1-deoxy-D-xylulose 5-phosphate reductoisomerase (COG0743; EC 1.1.1.267): HmaOT1_RS06520 (WP_035712861.1, 394 aa)
  2-C-methyl-D-erythritol 4-phosphate + NADP(+) = 1-deoxy-D-xylulose 5-phosphate + NADPH + H(+)
- IspA, Geranylgeranyl pyrophosphate synthase (COG0142; EC 2.5.1.10): HmaOT1_RS11705 (WP_242685244.1, 312 aa), HmaOT1_RS12305 (WP_035709059.1, 289 aa)
  isopentenyl diphosphate + (2E)-geranyl diphosphate = (2E,6E)-farnesyl diphosphate + diphosphate
- IspD, 2-C-methyl-D-erythritol 4-phosphate cytidylyltransferase (COG1211; EC 2.7.7.60): HmaOT1_RS08350 (WP_242685165.1, 400 aa)
  2-C-methyl-D-erythritol 4-phosphate + CTP + H(+) = 4-CDP-2-C-methyl-D-erythritol + diphosphate
- IspE, 4-diphosphocytidyl-2-C-methyl-D-erythritol 2-phosphate synthase (COG1947; EC 2.7.1.148): HmaOT1_RS11710 (WP_084684017.1, 281 aa)
  4-CDP-2-C-methyl-D-erythritol + ATP = 4-CDP-2-C-methyl-D-erythritol 2-phosphate + ADP + H(+)
- IspF, 2-C-methyl-D-erythritol 2,4-cyclodiphosphate synthase (COG0245; EC 4.6.1.12): HmaOT1_RS08350 (WP_242685165.1, 400 aa)
  4-CDP-2-C-methyl-D-erythritol 2-phosphate = 2-C-methyl-D-erythritol 2,4-cyclic diphosphate + CMP
- IspG, 4-hydroxy-3-methylbut-2-enyl diphosphate synthase IspG/GcpE (COG0821; EC 1.17.7.1;EC 1.17.7.3): HmaOT1_RS08940 (WP_035706167.1, 381 aa)
  (2E)-4-hydroxy-3-methylbut-2-enyl diphosphate + 2 oxidized [2Fe-2S]-[ferredoxin] + H2O = 2-C-methyl-D-erythritol 2,4-cyclic diphosphate + 2 reduced [2Fe-2S]-[ferredoxin] + H(+); (2E)-4-hydroxy-3-methylbut-2-enyl diphosphate + oxidized [flavodoxin] + H2O + 2 H(+) = 2-C-methyl-D-erythritol 2,4-cyclic diphosphate + reduced [flavodoxin]
- IspH, 4-Hydroxy-3-methylbut-2-enyl diphosphate reductase IspH (COG0761; EC 1.17.7.4): HmaOT1_RS02310 (WP_035707260.1, 316 aa)
  (1) isopentenyl diphosphate + 2 oxidized [2Fe-2S]-[ferredoxin] + H2O = (2E)-4-hydroxy-3-methylbut-2-enyl diphosphate + 2 reduced [2Fe-2S]-[ferredoxin] + 2 H(+). (2) dimethylallyl diphosphate + 2 oxidized [2Fe-2S]-[ferredoxin] + H2O = (2E)-4-hydroxy-3-methylbut-2-enyl diphosphate + 2 reduced [2Fe-2S]-[ferredoxin] + 2 H(+)
Not found in this genome: DAK1 (COG2376), GldA (COG0371), PksG (COG3425), HMG1 (COG1257), ERG12 (COG1577), ERG8 (COG3890), MVD1 (COG3407), Idi (COG1443)
